Organism: Miscanthus sinensis
Source: MapMan bin assignment (PLAZA 5.0)

CDK families (44):
Misin17G128300, MisinT318500, Misin06G374100, Misin03G296300, MisinT535500, Misin02G255400, Misin06G011500, Misin08G167400, Misin15G020800, Misin02G347300, Misin09G087800, Misin19G193000, Misin05G407000, Misin07G214700, Misin02G487100, Misin13G006900, MisinT523200, Misin19G141700, Misin16G128600, Misin08G191700, MisinT491000, Misin07G235000, Misin18G150800, Misin18G213700, Misin02G085300,
Misin03G354400, Misin15G094300, Misin08G016800, Misin10G067900, Misin07G394800, Misin07G365900, Misin04G387600, Misin13G008100, Misin16G130000, Misin14G115700, Misin17G130200, Misin05G153900, Misin01G357100, Misin15G151300, Misin01G264400, Misin13G180500, Misin05G029600, Misin01G508000, Misin01G097600

Subgroup 2 (10):
Misin02G021600, Misin03G121600, Misin04G125500, Misin05G184200, Misin05G344200, Misin06G185000, Misin06G316400, Misin08G182200, Misin08G189400, MisinT343700

Subgroup 3 (13):
Misin01G102000, Misin02G089200, Misin05G320500, Misin06G312300, Misin07G458200, Misin08G254100, Misin11G173300, Misin12G226100, Misin13G082500, Misin15G198400, Misin16G168900, Misin17G177800, MisinT106400

Subgroup 4 (15):
MisinT544000, Misin16G064000, Misin18G161100, Misin01G303600, Misin05G136500, Misin16G011400, Misin02G293900, Misin06G014400, Misin08G103100, Misin07G103200, Misin17G036800, Misin05G113400, Misin06G121200, Misin05G027600, Misin19G155700

Subgroup 5 (5):
Misin04G282100 Misin03G257700 Misin03G247700 Misin01G084600 Misin02G065600

Subgroup 6 (29):
Misin01G298600, Misin01G390800, Misin02G288400, Misin02G388600, Misin05G223900, Misin05G237600, Misin06G208000, Misin06G210300, Misin06G223600, Misin07G031800, Misin07G039300, Misin07G168400, Misin08G038400, Misin10G101200, Misin13G029200, Misin16G044500, Misin16G231100, Misin16G244200, Misin16G249700, Misin17G053100, Misin17G243300, Misin17G252200, Misin17G256700, Misin18G046400, Misin18G257200,
Misin19G046200, Misin19G230000, Misin19G240300, MisinT432700

Subgroup 7 (6):
Misin01G007900, Misin07G457100, Misin08G253100, Misin16G020100, Misin18G007300, Misin19G014600

Subgroup 8 (4):
Misin16G221200 Misin17G170700 Misin17G224300 Misin16G175500

CK-II heterodimer (13):
Misin01G066600, Misin01G067600, Misin01G174400, Misin01G276800, Misin02G057500, Misin02G058500, Misin02G269300, Misin03G270200, Misin04G292600, Misin11G160300, Misin12G164200, MisinT073100, MisinT298400

MapMan bin: Protein modification > phosphorylation > CMGC protein kinase superfamily
Identifier: 18.4.3
Parent bin: Protein modification > phosphorylation
Child terms with annotated genes: Protein modification > phosphorylation > CMGC protein kinase superfamily > CDK protein kinase families (44); Protein modification > phosphorylation > CMGC protein kinase superfamily > protein kinase (CLK/LAMMER) (10); Protein modification > phosphorylation > CMGC protein kinase superfamily > protein kinase (DYRK) (13); Protein modification > phosphorylation > CMGC protein kinase superfamily > protein kinase (GSK) (15); Protein modification > phosphorylation > CMGC protein kinase superfamily > protein kinase (SRPK) (5); Protein modification > phosphorylation > CMGC protein kinase superfamily > protein kinase (MAPK) (29); Protein modification > phosphorylation > CMGC protein kinase superfamily > protein kinase (RCK) (6); Protein modification > phosphorylation > CMGC protein kinase superfamily > protein kinase (STN) (4); Protein modification > phosphorylation > CMGC protein kinase superfamily > CK-II protein kinase heterodimer (13)
